A KEGG organism pathway
Organism: Mycobacterium pseudoshottsii (Prokaryotes > Bacteria > Actinomycetota > Mycobacterium)
Derived from the reference map by orthology, which does not show that the pathway is active here.

Reaction sequence 1 (genes listed for only part of it):
Step 1: Chorismate <=> Isochorismate (R01717, EC 5.4.4.2). Catalysed by isochorismate synthase: entC (MPSD_15260).
Step 2: Isochorismate => 2-Succinyl-5-enolpyruvyl-6-hydroxy-3-cyclohexene-1-carboxylate. Isochorismate + 2-Oxoglutarate <=> 2-Succinyl-5-enolpyruvyl-6-hydroxy-3-cyclohexene-1-carboxylate + CO2 (R08165, EC 2.2.1.9). Catalysed by 2-succinyl-5-enolpyruvyl-6-hydroxy-3-cyclohexene-1-carboxylate synthase: menD (MPSD_10320).
Step 3: 2-Succinyl-5-enolpyruvyl-6-hydroxy-3-cyclohexene-1-carboxylate => (1R,6R)-6-Hydroxy-2-succinylcyclohexa-2,4-diene-1-carboxylate. Reaction R08166. No gene is listed for this step.
Step 4: (1R,6R)-6-Hydroxy-2-succinylcyclohexa-2,4-diene-1-carboxylate => 2-Succinylbenzoate. 2-Succinylbenzoate + H2O <=> (1R,6R)-6-Hydroxy-2-succinylcyclohexa-2,4-diene-1-carboxylate (R04031, EC 4.2.1.113). Catalysed by o-succinylbenzoate synthase: menC (MPSD_10300).
Step 5: 2-Succinylbenzoate => 2-Succinylbenzoyl-CoA. ATP + 2-Succinylbenzoate + CoA <=> AMP + Diphosphate + 2-Succinylbenzoyl-CoA (R04030, EC 6.2.1.26). Catalysed by o-succinylbenzoate---CoA ligase: menE (MPSD_10190).
Step 6: 2-Succinylbenzoyl-CoA <=> 1,4-Dihydroxy-2-naphthoyl-CoA. 2-Succinylbenzoyl-CoA <=> 1,4-Dihydroxy-2-naphthoyl-CoA + H2O (R07263, EC 4.1.3.36). Catalysed by naphthoate synthase: menB (MPSD_10260).
Step 7: 1,4-Dihydroxy-2-naphthoyl-CoA => 1,4-Dihydroxy-2-naphthoate. 1,4-Dihydroxy-2-naphthoyl-CoA + H2O <=> 1,4-Dihydroxy-2-naphthoate + CoA (R07262, EC 3.1.2.28). Catalysed by 1,4-dihydroxy-2-naphthoyl-CoA hydrolase: MPSD_27970.
Step 8: 1,4-Dihydroxy-2-naphthoate + all-trans-Polyprenyl diphosphate => Demethylmenaquinol. all-trans-Polyprenyl diphosphate + 1,4-Dihydroxy-2-naphthoate <=> Demethylmenaquinol + Diphosphate + CO2 (R10757, EC 2.5.1.74). Catalysed by 1,4-dihydroxy-2-naphthoate polyprenyltransferase: menA (MPSD_10110).
Step 9: Demethylmenaquinol => Menaquinol. Demethylmenaquinol + S-Adenosyl-L-methionine <=> Menaquinol + S-Adenosyl-L-homocysteine (R09736, EC 2.1.1.163). Catalysed by demethylmenaquinone methyltransferase / 2-methoxy-6-polyprenyl-1,4-benzoquinol methylase: menG (MPSD_10380).

Further reactions:
2,3-Dimethyl-5-phytylquinol <=> gamma-Tocopherol (R07502, EC 5.5.1.24). Catalysed by tocopherol cyclase: MPSD_35110.
2-Methyl-6-phytylquinol <=> delta-Tocopherol (R07503, EC 5.5.1.24). Catalysed by tocopherol cyclase: MPSD_35110.
6-Geranylgeranyl-2,3-dimethylbenzene-1,4-diol => gamma-Tocotrienol. gamma-Tocotrienol <=> 6-Geranylgeranyl-2,3-dimethylbenzene-1,4-diol (R10624, EC 5.5.1.24). Catalysed by tocopherol cyclase: MPSD_35110.
6-Geranylgeranyl-2-methylbenzene-1,4-diol => delta-Tocotrienol. delta-Tocotrienol <=> 6-Geranylgeranyl-2-methylbenzene-1,4-diol (R10623, EC 5.5.1.24). Catalysed by tocopherol cyclase: MPSD_35110.
2-Methoxy-6-all-trans-polyprenyl-1,4-benzoquinol => 5-Methoxy-2-methyl-3-(all-trans-polyprenyl)benzene-1,4-diol. S-Adenosyl-L-methionine + 2-Methoxy-6-all-trans-polyprenyl-1,4-benzoquinol <=> S-Adenosyl-L-homocysteine + 5-Methoxy-2-methyl-3-(all-trans-polyprenyl)benzene-1,4-diol (R09737, EC 2.1.1.201). Catalysed by demethylmenaquinone methyltransferase / 2-methoxy-6-polyprenyl-1,4-benzoquinol methylase: menG.
Phylloquinone => Phylloquinol. Phylloquinone + NADH + H+ <=> Phylloquinol + NAD+ (R03816, EC 1.6.5.2). Catalysed by NAD(P)H dehydrogenase (quinone): wrbA (MPSD_41280).
Menaquinone => Menaquinol. Menaquinone + H+ + NADH <=> Menaquinol + NAD+ (R02964, EC 1.6.5.2). Catalysed by NAD(P)H dehydrogenase (quinone): wrbA.
2-Polyprenyl-6-methoxy-1,4-benzoquinone + S-Adenosyl-L-methionine <=> 2-Polyprenyl-3-methyl-6-methoxy-1,4-benzoquinone + S-Adenosyl-L-homocysteine (R08774). Catalysed by demethylmenaquinone methyltransferase / 2-methoxy-6-polyprenyl-1,4-benzoquinol methylase: menG.

This pathway is Ubiquinone and other terpenoid-quinone biosynthesis - Mycobacterium pseudoshottsii.
KEGG pathway mpse00130
Class: Metabolism > Metabolism of cofactors and vitamins
